Organism: Trochodendron aralioides
Source: MapMan bin assignment (PLAZA 5.0)

Genes assigned to this bin (4):
TAR623G0506, TAR633G0498, TAR626G0267, TAR413G0009

MapMan bin: RNA biosynthesis > RNA polymerase II-dependent transcription > transcription co-activation > SAGA complex > HAT histone acetyltransferase module > component ADA3
Identifier: 15.3.4.3.1.3
Parent bin: RNA biosynthesis > RNA polymerase II-dependent transcription > transcription co-activation > SAGA complex > HAT histone acetyltransferase module
